S-adenosyl-L-methionine biosynthesis in Acetonema longum DSM 6540

Class: Amino-acid biosynthesis. Proteins placed by automatic annotation (unreviewed entries).

Sub-pathway: S-adenosyl-L-methionine from L-methionine
Step 1 of 1: methionine adenosyltransferase (EC 2.5.1.6). Genes: metK (ALO_14567, F7NLE1)
  L-methionine + ATP + H2O = S-adenosyl-L-methionine + phosphate + diphosphate [RHEA:21080]
